Organism: Danio rerio

Inferred computationally, by protein orthology, from the curated human pathway; names of forms and residue numbers follow that pathway's proteins.

Steps in order:

Step 1. ALK binds ALKAL ligand
Equation: 2 ALK [plasma membrane] + ALKAL2:(ALKAL1) [extracellular region] => ALK dimer:ALKAL2:(ALKAL1) [plasma membrane]
Where:
  ALKAL2:(ALKAL1) = any of ALKAL2 dimer, ALKAL1
  ALKAL2 dimer = complex of 2 alkal2b {L-cystine (cross-link) at 66}
  ALK dimer:ALKAL2:(ALKAL1) = complex of 2 ALK, ALKAL2:(ALKAL1)
References, PMID: 34646012, 26630010, 30061385, 34819673, 25331893, 26418745
Next: step 2, step 12

Step 2. ALK autophosphorylation
Equation: ligand-bound ALK dimer [plasma membrane] + 6 ATP [cytosol] => Active ALK dimer [plasma membrane] + 6 ADP [cytosol]
Catalysed by: ligand-bound ALK dimer [plasma membrane], protein tyrosine kinase activity (active unit: ALK) (EC 2.7.10.2)
Inhibited by: ALK dimer:ligand:type I ALK binding TKI [plasma membrane]
Where:
  ligand-bound ALK dimer = any of ALK dimer:ALKAL2:(ALKAL1), PTN:ALK dimer, MDK:ALK dimer
  PTN:ALK dimer = complex of ALK homodimer, PTN
  ALK homodimer = complex of 2 ALK
  MDK:ALK dimer = complex of ALK homodimer, mdkb
  Active ALK dimer = any of p-7Y ALK dimer:ALKAL2:(ALKAL1), MDK:p-7Y ALK dimer, PTN:p-7Y ALK dimer
  p-7Y ALK dimer:ALKAL2:(ALKAL1) = complex of 2 p-7Y-ALK (alk), ALKAL2:(ALKAL1)
  p-7Y-ALK (alk): with O4'-phospho-L-tyrosine at 1278, O4'-phospho-L-tyrosine at 1282, O4'-phospho-L-tyrosine at 1283, O4'-phospho-L-tyrosine at 1096, O4'-phospho-L-tyrosine at 1359, O4'-phospho-L-tyrosine at 1507, O4'-phospho-L-tyrosine at 1604
  MDK:p-7Y ALK dimer = complex of mdkb, p-7Y ALK dimer
  p-7Y ALK dimer = complex of 2 p-7Y-ALK (alk)
  PTN:p-7Y ALK dimer = complex of PTN, p-7Y ALK dimer
  ALK dimer:ligand:type I ALK binding TKI = complex of ligand-bound ALK dimer, type I ALK-binding TKIs
  type I ALK-binding TKIs = any of PF2341066, LDK378, AF802, TAE684, AP26113, lorlatinib, NMS-E628, ASP3026, AZD3463
  PF2341066 = crizotinib [Guide to Pharmacology:4903]
  LDK378 = ceritinib [Guide to Pharmacology:7397]
  AF802 = alectinib [Guide to Pharmacology:7739]
  TAE684 = NVP-TAE684 [Guide to Pharmacology:5714]
  AP26113 = brigatinib [Guide to Pharmacology:7741]
  lorlatinib = lorlatinib [Guide to Pharmacology:7476]
  NMS-E628 = entrectinib [Guide to Pharmacology:8290]
  ASP3026 = ASP-3026 [Guide to Pharmacology:7740]
  AZD3463 = AZD3463 [Guide to Pharmacology:7706]
References, PMID: 20632993, 23201355, 29455642, 11121404, 15938644, 29964125, 16878150, 17681947, 15592455, 18070884, 17274988, 12122009
Next: step 8, step 6, step 3, step 10

Step 3. Active ALK binds JAK3
Equation: Active ALK dimer [plasma membrane] + JAK3 [cytosol] => Active ALK:JAK3 [plasma membrane]
Where:
  Active ALK:JAK3 = complex of Active ALK dimer, JAK3
References, PMID: 11850821, 19459784, 16170336, 16871283, 12934099, 16153455, 16825495, 16939498, 16482213
Next: step 4

Step 4. Active ALK phosphorylates JAK3
Equation: Active ALK:JAK3 [plasma membrane] + ATP [cytosol] => ADP [cytosol] + Active ALK:p-Y980 JAK3 [plasma membrane]
Catalysed by: Active ALK:JAK3 [plasma membrane], protein tyrosine kinase activity (active unit: ALK) (EC 2.7.10.2)
Where:
  Active ALK:p-Y980 JAK3 = complex of p-Y980 JAK3 (jak3), Active ALK dimer
  p-Y980 JAK3 (jak3): with O4'-phospho-L-tyrosine at 980
References, PMID: 11850821, 19459784, 16871283, 12934099, 16153455, 16825495, 16939498
Next: step 5

Step 5. PTPN6 dephosphorylates JAK3
Equation: Active ALK:p-Y980 JAK3 [plasma membrane] + H2O [cytosol] => Active ALK:JAK3 [plasma membrane] + Pi [cytosol]
Catalysed by: PTPN6 [cytosol], protein tyrosine phosphatase activity (EC 3.1.3.48)
References, PMID: 19459784, 16871283, 18097461, 15317731, 16825495

Step 6. Active ALK recruits PI3K
Equation: Active ALK dimer [plasma membrane] + PI3K [cytosol] => Active ALK:PI3K [plasma membrane]
Where:
  PI3K = complex of PI3K-catalytic subunit, PI3K-regulatory subunit
  PI3K-catalytic subunit = any of PIK3CA, PIK3CB
  PI3K-regulatory subunit = any of PIK3R1, PIK3R2
  Active ALK:PI3K = complex of Active ALK dimer, PI3K
References, PMID: 11278720, 18097461, 11110708, 11280786, 12122009
Next: step 7

Step 7. PI3K synthesizes PIP3 downstream of ALK
Equation: PIP2 [plasma membrane] + ATP [cytosol] => PIP3 [plasma membrane] + ADP [cytosol]
Catalysed by: Active ALK:PI3K [plasma membrane], 1-phosphatidylinositol-4,5-bisphosphate 3-kinase activity (active unit: PI3K-catalytic subunit) (EC 2.7.1.153)
Where:
  PIP2 = 1-phosphatidyl-1D-myo-inositol 4,5-bisphosphate(5-)
  PIP3 = 1-phosphatidyl-1D-myo-inositol 3,4,5-trisphosphate(7-)
References, PMID: 14962911, 18097461, 11110708, 17353907, 15588951, 15374880, 11280786, 18923524

Step 8. Active ALK dimer binds IRS1
Equation: Active ALK dimer [plasma membrane] + IRS1 [cytosol] => Active ALK:IRS1 [plasma membrane]
Where:
  Active ALK:IRS1 = complex of Active ALK dimer, IRS1
References, PMID: 23201355, 29455642, 16878150, 15226403, 16482213
Next: step 9

Step 9. Active ALK phosphorylates IRS1
Equation: Active ALK:IRS1 [plasma membrane] + ATP [cytosol] => Active ALK:pY-IRS1 [plasma membrane] + ADP [cytosol]
Catalysed by: Active ALK:IRS1 [plasma membrane], protein tyrosine kinase activity (active unit: ALK) (EC 2.7.10.2)
Where:
  Active ALK:pY-IRS1 = complex of phospho-irs1, Active ALK dimer
  phospho-irs1: with O4'-phospho-L-tyrosine
References, PMID: 11278720, 23201355, 29455642, 15226403, 18097461, 8633037, 16482213

Step 10. Active ALK binds PLCG1
Equation: PIP3 + Active ALK dimer + PLCG1 => Active ALK:PLCG1
Compartment: plasma membrane
Where:
  Active ALK:PLCG1 = complex of PIP3, Active ALK dimer, PLCG1
References, PMID: 9819383, 18097461, 16482213
Next: step 11

Step 11. Active ALK phosphorylates PLCG1
Equation: Active ALK:PLCG1 [plasma membrane] + 4 ATP [cytosol] => Active ALK:p-4Y PLCG1 [plasma membrane] + 4 ADP [cytosol]
Catalysed by: Active ALK:PLCG1 [plasma membrane], protein tyrosine kinase activity (active unit: ALK) (EC 2.7.10.2)
Where:
  Active ALK:p-4Y PLCG1 = complex of PIP3, Active ALK dimer, phospho-plcg1 {O4'-phospho-L-tyrosine at 472, O4'-phospho-L-tyrosine at 771, O4'-phospho-L-tyrosine at 783, O4'-phospho-L-tyrosine at 1253}
References, PMID: 9819383, 19459784, 18097461

Step 12. Liganded-ALK dimer binds type I ALK-binding TKIs
Equation: ligand-bound ALK dimer [plasma membrane] + type I ALK-binding TKIs [cytosol] => ALK dimer:ligand:type I ALK binding TKI [plasma membrane]
References, PMID: 23201355, 29455642, 17185414, 29964125, 32573700, 31780656, 28122866, 24670165, 25421750, 27780853, 21345110, 23239810, 21154129, 22162641, 24736079, 26708155, 26464158, 31585938
Follows, from another pathway: ALK binds ligand pleiotrophin (PTN); ALK binds ligand midkine (MDK)

Members (sub-pathways included) (13): alk, alkal1, alkal2b, irs1, jak3, mdkb, pik3ca, pik3cb, pik3r1, pik3r2, plcg1, ptn, ptpn6

These steps make up the pathway: Signaling by ALK
Reactome R-DRE-201556

Parent pathway: Signaling by Receptor Tyrosine Kinases
Sub-pathways:
- MDK and PTN in ALK signaling

References, PMID: 29455642, 24060861, 11121404, 17904822, 24125182, 9053841, 15886198, 15226403, 11607814, 33641239, 23889475, 27573755, 32442405, 31366041, 17274988, 12122009, 23267434, 23777859, 33411331, 26630010, 30061385, 34819673, 16317043, 18097461, 29054983, 25331893, 26418745, 22086496, 11278720, 34646012, 29317532, 29374774, 8122112